Organism: Brachypodium distachyon
Source: MapMan bin assignment (PLAZA 5.0)

Genes assigned to this bin (6):
Bradi3g21042, LOC100822873, LOC100826723, LOC100829217, LOC100832895, LOC100845767

MapMan bin: Nutrient uptake > metal homeostasis > iron > chelation-based strategy uptake > phytosiderophore biosynthesis > nicotianamine synthase
Identifier: 25.4.2.2.1.1
Parent bin: Nutrient uptake > metal homeostasis > iron > chelation-based strategy uptake > phytosiderophore biosynthesis
